# Pseudomonas sp. PDNC002

Carbohydrate-active enzymes of this genome, by CAZy family (locus or protein name [GenBank protein]).
Taxonomy ID: 2811422
Lineage: cellular organisms; Bacteria; Pseudomonadati; Pseudomonadota; Gammaproteobacteria; Pseudomonadales; Pseudomonadaceae; Pseudomonas; unclassified Pseudomonas
Glycoside Hydrolases (GH) in 36 proteins; GlycosylTransferases (GT) in 49 proteins; Polysaccharide Lyases (PL) in 4 proteins; Carbohydrate Esterases (CE) in 2 proteins; Carbohydrate-Binding Modules (CBM) in 9 proteins

GH3
  JVX91_23935 (NagZ) [QRY78602.1]
  JVX91_24750 (BglX) [QRY78748.1]
GH13
  JVX91_18940 (TreS) [QRY77668.1]
  JVX91_19985 (TreY) [QRY77865.1]
  JVX91_18935 (fragment) [QRY77667.1]
GH15
  JVX91_17545 [QRY77408.1]
GH17
  JVX91_25760 [QRY78942.1]
GH19
  JVX91_21320 [QRY78117.1]
  JVX91_08335 [QRY81100.1]
GH23
  JVX91_26905 (MltF) [QRY79155.1]
  JVX91_23485 [QRY78515.1]
  JVX91_20615 [QRY77984.1]
  JVX91_24015 [QRY78618.1]
  JVX91_06655 [QRY80780.1]
GH23+CBM50+CBM50+CBM50
  JVX91_15845 [QRY77084.1]
GH31
  JVX91_21710 [QRY78188.1]
GH33
  JVX91_16275 [QRY77168.1]
GH39
  JVX91_03760 [QRY80250.1]
GH50
  JVX91_12550 [QRY81885.1]
GH73
  JVX91_13955 (FlgJ) [QRY82148.1]
GH77
  JVX91_19980 (MalQ) [QRY77864.1]
GH102
  JVX91_17865 [QRY77468.1]
GH103
  JVX91_09090 [QRY81238.1]
  JVX91_10915 (MltB) [QRY81578.1]
  JVX91_09050 (MltB) [QRY81230.1]
  JVX91_14595 [QRY82271.1]
GH186
  JVX91_02690 [QRY80045.1]
GHnc
  JVX91_06795 [QRY80807.1]
  JVX91_23755 (MltG) [QRY78567.1]
  JVX91_09055 [QRY81231.1]
GT1
  JVX91_20515 [QRY77966.1]
  JVX91_20485 [QRY77961.1]
GT2
  JVX91_19825 [QRY77835.1]
  JVX91_27485 (Alg8) [QRY79266.1]
  JVX91_02685 (MdoH) [QRY80044.1]
  JVX91_03790 [QRY80256.1]
  JVX91_03770 [QRY80252.1]
  JVX91_10335 [QRY81468.1]
  JVX91_10435 (ArnC) [QRY81487.1]
  JVX91_03240 [QRY82324.1]
GT2+GH17
  JVX91_13145 [QRY81999.1]
GT4
  JVX91_02190 [QRY79950.1]
  JVX91_00805 [QRY79685.1]
  JVX91_25555 [QRY78901.1]
  JVX91_28020 [QRY79366.1]
  JVX91_03215 [QRY80145.1]
  JVX91_03765 [QRY80251.1]
  JVX91_13080 [QRY81987.1]
  JVX91_03235 [QRY80149.1]
  JVX91_03755 [QRY80249.1]
  JVX91_03210 [QRY80144.1]
  JVX91_03230 [QRY80148.1]
GT4+GT2
  JVX91_17155 [QRY77335.1]
GT5
  JVX91_19970 (GlgA) [QRY77862.1]
GT9
  JVX91_02200 (WaaF) [QRY79952.1]
  JVX91_02195 (WaaC) [QRY79951.1]
GT19
  JVX91_13265 (LpxB) [QRY82023.1]
GT20
  JVX91_17550 (OtsA) [QRY77409.1]
GT28
  JVX91_11080 (MurG) [QRY81609.1]
GT30
  JVX91_02070 (WaaA) [QRY79927.1]
GT35
  JVX91_18910 [QRY77663.1]
GT51
  JVX91_02495 [QRY80006.1]
  JVX91_00075 (MrcB) [QRY79551.1]
  JVX91_07335 (MtgA) [QRY80909.1]
GT83
  JVX91_10420 (ArnT) [QRY81484.1]
GT84+GH189+GH94
  JVX91_19345 [QRY77746.1]
GT104
  JVX91_23415 (EarP) [QRY78503.1]
GT119
  JVX91_11075 (FtsW) [QRY81608.1]
  JVX91_09045 (RodA) [QRY82373.1]
GT121
  JVX91_23130 [QRY78450.1]
  JVX91_02140 [QRY79941.1]
GTnc
  JVX91_17150 [QRY82442.1]
  JVX91_04805 [QRY80441.1]
  JVX91_13805 (NrfB) [QRY82121.1]
  JVX91_04800 [QRY80440.1]
  JVX91_10310 [QRY81463.1]
GTnc+GT2
  JVX91_17165 [QRY77337.1]
PL5
  JVX91_27515 [QRY82532.1]
PL7
  JVX91_20455 [QRY77956.1]
  JVX91_15705 [QRY77059.1]
  JVX91_14590 [QRY82270.1]
CE4
  JVX91_23095 (PuuE) [QRY78443.1]
CE11
  JVX91_11110 [QRY81615.1]
CBM13
  JVX91_21835 [QRY78212.1]
CBM48+GH13
  JVX91_19975 (TreZ) [QRY77863.1]
  JVX91_18945 (GlgB) [QRY77669.1]
  JVX91_19995 (GlgX) [QRY77867.1]
CBM50
  JVX91_01885 (AmiB) [QRY79891.1]
  JVX91_13360 [QRY82413.1]
  JVX91_05515 [QRY80566.1]
  JVX91_07205 (LysM) [QRY80884.1]